# Sulfur relay system - Novilysobacter avium
KEGG pathway lavi04122
Organism: Novilysobacter avium (Prokaryotes > Bacteria > other Gammaproteobacteria > Novilysobacter)
Derived from the reference map by orthology, which does not show that the pathway is active here.
Class: Genetic Information Processing > Folding, sorting and degradation

Genes
  INQ42_08565: sulfurtransferase [K01011; EC 2.8.1.1, 2.8.1.2]
  mnmA (INQ42_06375): tRNA 2-thiouridine(34) synthase MnmA [K00566; EC 2.8.1.13]
  moeB (INQ42_06725): molybdopterin-synthase adenylyltransferase MoeB [K21147; EC 2.7.7.80, 2.7.7.-, 2.8.1.11, 2.8.1.-]
  thiS (INQ42_03480): sulfur carrier protein ThiS [K03154]
